RrC4621_p1 targets (part 2 of 3)
Raphanus raphanistrum, PlantRegMap

Method: promoter scan with the factor's binding motif, no further support

Genes with the motif in their promoter, continued:
RrC633_p6 RrC27218_p1 RrC999_p3 RrC10585_p2 RrC41836_p1 RrC1318_p3 RrC4840_p2 RrC6290_p1 RrC1018_p2 RrC9414_p2 RrC136_p3 RrC12540_p1 RrC16656_p1 RrC176_p11 RrC7555_p1 RrC4572_p1 RrC9185_p1 RrC14287_p2 RrC11872_p2 RrC13913_p1 RrC1290_p5 RrC2944_p3 RrC6642_p3 RrC8105_p1 RrC1246_p6
RrC9992_p1 RrC47488_p1 RrC1308_p5 RrC425_p10 RrC486_p2 RrC11044_p1 RrC6934_p1 RrC7281_p1 RrC7781_p3 RrC36720_p1 RrC18696_p1 RrC2765_p3 RrC5209_p1 RrC606_p4 RrC1519_p2 RrC871_p1 RrC299_p4 RrC3929_p1 RrC458_p5 RrC8943_p2 RrC353_p9 RrC110_p8 RrC4468_p2 RrC17653_p1 RrC7551_p2
RrC2526_p4 RrC37349_p1 RrC5132_p1 RrC1200_p2 RrC1982_p5 RrC1119_p1 RrC30895_p1 RrC1051_p2 RrC7645_p2 RrC27623_p1 RrC1168_p1 RrC17082_p2 RrC1414_p3 RrC1388_p2 RrC33718_p1 RrC906_p3 RrC6405_p1 RrC3169_p1 RrC1246_p1 RrC13052_p1 RrC97_p6 RrC27732_p1 RrC2430_p2 RrC3548_p1 RrC4663_p7
RrC611_p2 RrC18986_p1 RrC7266_p1 RrC24368_p1 RrC10096_p3 RrC129_p3 RrC31865_p1 RrC14342_p1 RrC46293_p1 RrC10445_p1 RrC13909_p1 RrC1556_p3 RrC10706_p2 RrC1535_p2 RrC32069_p1 RrC20908_p1 RrC598_p5 RrC1534_p3 RrC463_p3 RrC33366_p1 RrC1904_p5 RrC2189_p4 RrC892_p1 RrC29997_p1 RrC89_p5
RrC11848_p1 RrC323_p5 RrC3042_p4 RrC3514_p2 RrC6612_p4 RrC2259_p1 RrC8404_p1 RrC6142_p4 RrC12884_p1 RrC1772_p4 RrC74_p4 RrC153_p2 RrC3941_p2 RrC65_p8 RrC5923_p4 RrC9555_p3 RrC3492_p3 RrC5175_p1 RrC18315_p1 RrC29922_p1 RrC57800_p1 RrC388_p1 RrC3653_p1 RrC10059_p3 RrC1534_p4
RrC919_p1 RrC15786_p1 RrC11320_p4 RrC6542_p3 RrC310_p10 RrC7959_p2 RrC23087_p1 RrC6708_p1 RrC81_p7 RrC9051_p1 RrC1756_p1 RrC6284_p3 RrC1737_p1 RrC23600_p1 RrC1432_p5 RrC6734_p3 RrC30097_p1 RrC718_p7 RrC5370_p3 RrC20339_p1 RrC11282_p2 RrC12665_p1 RrC17746_p1 RrC13308_p1 RrC3926_p1
RrC5021_p1 RrC1353_p4 RrC28194_p1 RrC1362_p5 RrC18009_p1 RrC11800_p1 RrC5721_p3 RrC7525_p2 RrC10686_p1 RrC860_p3 RrC15145_p1 RrC2240_p3 RrC8129_p2 RrC1635_p2 RrC2031_p1 RrC3666_p4 RrC10666_p1 RrC1770_p4 RrC5664_p1 RrC4356_p1 RrC31353_p1 RrC16865_p1 RrC5725_p1 RrC1826_p3 RrC11_p5
RrC9_p7 RrC615_p1 RrC2848_p4 RrC555_p7 RrC11578_p1 RrC6667_p3 RrC8994_p1 RrC984_p2 RrC3147_p4 RrC303_p6 RrC12158_p1 RrC5240_p1 RrC630_p7 RrC2341_p1 RrC3475_p5 RrC6325_p2 RrC5975_p2 RrC2755_p2 RrC11379_p1 RrC414_p9 RrC209_p4 RrC1930_p4 RrC2332_p1 RrC4285_p2 RrC736_p1
RrC20780_p1 RrC16425_p2 RrC7610_p3 RrC4225_p1 RrC1953_p4 RrC10723_p1 RrC5608_p1 RrC12868_p1 RrC18309_p2 RrC16792_p2 RrC3372_p1 RrC10213_p2 RrC193_p8 RrC724_p4 RrC1128_p4 RrC19395_p1 RrC3196_p3 RrC1184_p3 RrC2848_p2 RrC7567_p2 RrC1594_p3 RrC1916_p1 RrC1777_p4 RrC4040_p2 RrC1897_p5
RrC28046_p1 RrC158_p5 RrC28388_p1 RrC3718_p1 RrC4558_p3 RrC18868_p1 RrC5174_p1 RrC1634_p4 RrC3936_p6 RrC3631_p2 RrC15937_p1 RrC2313_p4 RrC365_p2 RrC24059_p1 RrC6655_p2 RrC33157_p1 RrC628_p2 RrC5839_p1 RrC2269_p5 RrC312_p4 RrC1172_p1 RrC2669_p3 RrC781_p2 RrC3512_p2 RrC12146_p1
RrC2233_p3 RrC1235_p4 RrC20364_p1 RrC10642_p1 RrC11494_p1 RrC6248_p3 RrC2061_p2 RrC365_p6 RrC391_p7 RrC1183_p6 RrC764_p7 RrC9212_p2 RrC1051_p4 RrC4195_p1 RrC24034_p1 RrC19931_p1 RrC7817_p2 RrC9164_p2 RrC6315_p3 RrC2864_p2 RrC19433_p1 RrC296_p4 RrC1277_p2 RrC10101_p1 RrC24749_p1
RrC64_p2 RrC10847_p1 RrC31751_p1 RrC2432_p3 RrC14341_p1 RrC106_p2 RrC4424_p2 RrC2017_p1 RrC249_p2 RrC397_p3 RrC2024_p3 RrC2047_p2 RrC4468_p3 RrC10792_p2 RrC15_p15 RrC4766_p4 RrC2691_p1 RrC1543_p1 RrC3400_p1 RrC19590_p1 RrC472_p6 RrC3559_p3 RrC1172_p4 RrC4309_p2 RrC2962_p1
RrC21691_p1 RrC110_p5 RrC1819_p1 RrC135_p1 RrC3259_p2 RrC9502_p1 RrC977_p4 RrC3247_p3 RrC6465_p1 RrC12891_p1 RrC21295_p1 RrC5191_p1 RrC6416_p1 RrC4505_p3 RrC10485_p1 RrC11510_p1 RrC342_p7 RrC757_p1 RrC275_p3 RrC1852_p2 RrC864_p4 RrC3851_p2 RrC12792_p1 RrC2016_p3 RrC11821_p2
RrC6786_p2 RrC16461_p1 RrC5738_p2 RrC5410_p1 RrC14358_p1 RrC3500_p2 RrC3804_p5 RrC1056_p3 RrC4469_p1 RrC3312_p2 RrC6369_p2 RrC19229_p1 RrC24893_p1 RrC14530_p1 RrC540_p5 RrC4295_p3 RrC29633_p1 RrC18984_p1 RrC3543_p2 RrC7568_p2 RrC12549_p2 RrC7228_p1 RrC166_p2 RrC24145_p1 RrC3913_p1
RrC7580_p2 RrC6932_p1 RrC128_p3 RrC8776_p1 RrC7753_p1 RrC27675_p1 RrC16193_p2 RrC4218_p3 RrC602_p1 RrC17546_p1 RrC9557_p2 RrC4779_p1 RrC202_p4 RrC373_p1 RrC9234_p1 RrC39541_p1 RrC164_p6 RrC7919_p1 RrC21256_p2 RrC993_p5 RrC14130_p1 RrC257_p8 RrC1103_p2 RrC9633_p1 RrC23940_p1
RrC13242_p1 RrC2773_p3 RrC4109_p2 RrC2906_p3 RrC3640_p4 RrC2763_p1 RrC685_p6 RrC4318_p2 RrC18312_p1 RrC837_p5 RrC1550_p3 RrC13239_p1 RrC19426_p1 RrC1642_p4 RrC10949_p2 RrC1193_p2 RrC476_p1 RrC428_p6 RrC3839_p5 RrC8736_p1 RrC247_p1 RrC16859_p1 RrC9295_p2 RrC3361_p1 RrC20813_p1
RrC1822_p1 RrC2620_p1 RrC20029_p2 RrC2574_p1 RrC594_p1 RrC6235_p1 RrC6244_p1 RrC6072_p1 RrC200_p7 RrC7027_p1 RrC5090_p3 RrC30533_p1 RrC621_p3 RrC295_p5 RrC4640_p2 RrC10965_p1 RrC1959_p4 RrC28152_p1 RrC4594_p6 RrC198_p6 RrC46182_p1 RrC2116_p2 RrC186_p1 RrC2591_p2 RrC15928_p1
RrC637_p3 RrC4028_p2 RrC7815_p1 RrC24_p5 RrC115_p6 RrC11799_p1 RrC37158_p1 RrC8226_p2 RrC5028_p1 RrC7460_p3 RrC7516_p1 RrC225_p3 RrC2582_p2 RrC3097_p3 RrC5966_p1 RrC1427_p1 RrC3154_p2 RrC4122_p3 RrC647_p7 RrC2363_p6 RrC2595_p2 RrC3101_p5 RrC9094_p1 RrC8058_p1 RrC455_p7
RrC8027_p2 RrC11488_p1 RrC86_p4 RrC3561_p4 RrC1037_p5 RrC7202_p1 RrC283_p8 RrC6782_p2 RrC266_p3 RrC1126_p4 RrC1887_p1 RrC565_p6 RrC9715_p1 RrC1229_p3 RrC1947_p3 RrC12419_p2 RrC17234_p1 RrC715_p3 RrC1360_p5 RrC459_p3 RrC14_p15 RrC2088_p1 RrC5873_p1 RrC288_p9 RrC13546_p1
RrC195_p1 RrC2108_p5 RrC269_p2 RrC7573_p1 RrC20174_p2 RrC7346_p2 RrC2341_p2 RrC738_p4 RrC1165_p5 RrC1804_p4 RrC1020_p1 RrC19732_p1 RrC953_p3 RrC5050_p1 RrC1001_p5 RrC1152_p3 RrC23680_p1 RrC2770_p2 RrC2332_p4 RrC1285_p1 RrC377_p4 RrC10626_p1 RrC16705_p2 RrC18312_p2 RrC36998_p1
RrC8815_p1 RrC306_p7 RrC34824_p1 RrC1709_p3 RrC2474_p2 RrC405_p3 RrC25594_p1 RrC434_p5 RrC48_p2 RrC9312_p1 RrC397_p5 RrC7030_p1 RrC1344_p4 RrC1154_p3 RrC1612_p3 RrC33142_p1 RrC6330_p1 RrC4091_p3 RrC658_p3 RrC7030_p2 RrC30486_p1 RrC23075_p1 RrC289_p1 RrC8333_p1 RrC1073_p2
RrC13419_p1 RrC792_p1 RrC38805_p1 RrC11552_p2 RrC6246_p3 RrC1366_p4 RrC6984_p3 RrC758_p1 RrC36_p11 RrC1836_p1 RrC7138_p2 RrC22263_p1 RrC349_p5 RrC22846_p1 RrC21563_p1 RrC20577_p1 RrC6659_p1 RrC10347_p1 RrC28068_p1 RrC2513_p2 RrC1516_p6 RrC7805_p1 RrC1721_p2 RrC5423_p3 RrC150_p4
RrC1799_p1 RrC9069_p1 RrC7121_p2 RrC96_p7 RrC606_p11 RrC1077_p3 RrC1755_p5 RrC19320_p1 RrC17444_p1 RrC617_p2 RrC4289_p4 RrC6843_p2 RrC15052_p1 RrC12036_p1 RrC1760_p2 RrC12460_p1 RrC10647_p2 RrC2334_p3 RrC792_p8 RrC5253_p3 RrC482_p2 RrC7048_p1 RrC543_p3 RrC3550_p1 RrC20112_p2
RrC397_p7 RrC8077_p2 RrC1048_p3 RrC5072_p1 RrC530_p10 RrC17_p14 RrC753_p3 RrC6235_p2 RrC1913_p3 RrC4869_p2 RrC740_p4 RrC3696_p2 RrC6347_p1 RrC2581_p1 RrC3353_p1 RrC1657_p3 RrC13169_p1 RrC192_p5 RrC10550_p1 RrC10391_p2 RrC5675_p2 RrC852_p3 RrC706_p6 RrC2647_p3 RrC2364_p3
RrC6259_p2 RrC57167_p1 RrC171_p6 RrC1101_p2 RrC2117_p3 RrC6840_p3 RrC1491_p1 RrC2140_p2 RrC9621_p1 RrC1269_p1 RrC28584_p1 RrC2874_p1 RrC11482_p1 RrC1570_p1 RrC18690_p2 RrC10610_p2 RrC170_p2 RrC40018_p1 RrC191_p3 RrC452_p9 RrC5936_p3 RrC22675_p2 RrC11108_p1 RrC20250_p1 RrC5756_p4
RrC4613_p1 RrC1244_p3 RrC10089_p1 RrC20528_p1 RrC13825_p2 RrC685_p1 RrC914_p3 RrC9454_p1 RrC385_p5 RrC566_p4 RrC1492_p2 RrC2551_p2 RrC1801_p4 RrC11493_p1 RrC2104_p3 RrC8229_p3 RrC32_p9 RrC13671_p1 RrC653_p5 RrC10330_p1 RrC15646_p1 RrC309_p5 RrC18858_p1 RrC3441_p4 RrC18701_p1
RrC7628_p1 RrC3333_p3 RrC2259_p5 RrC2983_p1 RrC163_p4 RrC1606_p1 RrC4846_p1 RrC59920_p1 RrC9_p8 RrC3443_p1 RrC15149_p1 RrC28963_p1 RrC1167_p4 RrC606_p6 RrC7516_p2 RrC18310_p1 RrC486_p4 RrC1853_p7 RrC12582_p1 RrC16246_p1 RrC1113_p6 RrC39191_p1 RrC12645_p2 RrC215_p4 RrC12745_p1
RrC7359_p2 RrC3178_p2 RrC1523_p2 RrC5743_p3 RrC4665_p5 RrC11987_p1 RrC142_p8 RrC651_p2 RrC10452_p1 RrC833_p1 RrC14200_p1 RrC936_p3 RrC772_p3 RrC606_p8 RrC4400_p1 RrC499_p4 RrC9266_p1 RrC6568_p2 RrC2759_p3 RrC15617_p1 RrC16619_p2 RrC7954_p1 RrC859_p1 RrC26357_p1 RrC660_p1
RrC2458_p3 RrC349_p2 RrC14377_p1 RrC2589_p4 RrC5799_p2 RrC2381_p2 RrC1492_p1 RrC3846_p2 RrC725_p5 RrC39_p2 RrC454_p4 RrC5385_p1 RrC17074_p1 RrC973_p5 RrC18057_p2 RrC4642_p1 RrC9734_p2 RrC8320_p3 RrC21450_p1 RrC4414_p2 RrC2403_p3 RrC17665_p1 RrC108_p1 RrC2440_p2 RrC2858_p2
RrC2550_p2 RrC19481_p1 RrC4356_p4 RrC6073_p2 RrC1823_p2 RrC10815_p1 RrC1526_p3 RrC157_p2 RrC17216_p2 RrC19260_p3 RrC2482_p3 RrC5401_p2 RrC10170_p1 RrC6798_p3 RrC1100_p5 RrC1009_p3 RrC23189_p1 RrC829_p1 RrC1813_p1 RrC28813_p1 RrC1582_p1 RrC5216_p1 RrC8196_p1 RrC121_p3 RrC3633_p1
RrC3177_p3 RrC4905_p2 RrC1468_p1 RrC6009_p2 RrC433_p3 RrC2556_p2 RrC10301_p1 RrC2642_p2 RrC14373_p1 RrC272_p10 RrC109_p10 RrC3726_p1 RrC3956_p3 RrC2456_p3 RrC13_p3 RrC18255_p2 RrC7511_p2 RrC5365_p4 RrC4298_p1 RrC16302_p1 RrC779_p7 RrC5491_p3 RrC4712_p1 RrC3997_p3 RrC12397_p1
RrC1415_p3 RrC16114_p1 RrC1387_p3 RrC1163_p5 RrC310_p3 RrC8329_p1 RrC8749_p1 RrC29151_p1 RrC15376_p1 RrC971_p2 RrC5820_p3 RrC9233_p4 RrC19078_p2 RrC23107_p1 RrC6870_p2 RrC13111_p1 RrC1832_p5 RrC7390_p2 RrC69_p1 RrC3203_p2 RrC1284_p7 RrC14518_p1 RrC5424_p3 RrC8898_p1 RrC14195_p1
RrC1485_p2 RrC1555_p5 RrC365_p7 RrC3809_p3 RrC4218_p2 RrC26685_p2 RrC2744_p2 RrC923_p3 RrC11005_p1 RrC1584_p3 RrC8413_p1 RrC4612_p3 RrC272_p7 RrC4474_p2 RrC4426_p1 RrC20697_p1 RrC9826_p3 RrC4760_p2 RrC208_p5 RrC2715_p2 RrC1087_p3 RrC36415_p1 RrC8397_p1 RrC21704_p2 RrC11533_p1
RrC3666_p1 RrC2776_p1 RrC836_p7 RrC9_p11 RrC11426_p1 RrC9056_p1 RrC24825_p1 RrC971_p1 RrC904_p4 RrC1171_p1 RrC13761_p1 RrC3960_p1 RrC15551_p2 RrC4498_p1 RrC1328_p6 RrC3643_p1 RrC16195_p1 RrC7603_p1 RrC2944_p2 RrC1829_p6 RrC1341_p3 RrC5944_p1 RrC30275_p1 RrC9759_p3 RrC1049_p6
RrC4708_p1 RrC5533_p1 RrC5521_p1 RrC552_p1 RrC808_p3 RrC61838_p1 RrC764_p3 RrC2603_p3 RrC10850_p3 RrC56176_p1 RrC10062_p1 RrC15511_p1 RrC2707_p1 RrC501_p9 RrC14736_p1 RrC3449_p3 RrC2500_p1 RrC1053_p5 RrC16301_p1 RrC2762_p2 RrC852_p7 RrC1153_p2 RrC15317_p1 RrC710_p2 RrC10296_p1
RrC6456_p2 RrC16192_p1 RrC8186_p3 RrC28848_p1 RrC2218_p1 RrC11713_p1 RrC4332_p1 RrC33973_p1 RrC549_p2 RrC9201_p2 RrC3783_p2 RrC15589_p2 RrC26376_p1 RrC636_p4 RrC9903_p2 RrC54_p5 RrC21376_p1 RrC829_p5 RrC3311_p1 RrC7996_p1 RrC6979_p1 RrC3153_p3 RrC16148_p2 RrC33177_p1 RrC9751_p2
RrC6518_p1 RrC685_p7 RrC12742_p1 RrC8697_p1 RrC1539_p4 RrC552_p6 RrC17003_p1 RrC5175_p3 RrC13602_p1 RrC781_p7 RrC279_p5 RrC28669_p1 RrC2615_p3 RrC789_p8 RrC966_p5 RrC46174_p1 RrC1300_p1 RrC2236_p2 RrC9249_p2 RrC8628_p1 RrC5611_p5 RrC7096_p1 RrC2144_p2 RrC1729_p3 RrC19234_p2
RrC17737_p1 RrC8323_p2 RrC6123_p2 RrC40223_p1 RrC4650_p2 RrC7531_p3 RrC413_p2 RrC9419_p1 RrC186_p4 RrC138_p4 RrC1664_p3 RrC17619_p1 RrC8146_p1 RrC11732_p1 RrC8714_p1 RrC10455_p1 RrC1308_p7 RrC11277_p1 RrC3590_p2 RrC2546_p4 RrC279_p6 RrC2818_p2 RrC17834_p1 RrC25279_p1 RrC943_p5
RrC6172_p3 RrC8043_p2 RrC3640_p2 RrC655_p6 RrC6303_p2 RrC12570_p2 RrC1364_p4 RrC9023_p1 RrC10935_p1 RrC14987_p2 RrC45076_p1 RrC7901_p1 RrC34925_p1 RrC811_p5 RrC6097_p3 RrC7795_p1 RrC1596_p4 RrC46746_p1 RrC61_p3 RrC229_p1 RrC38184_p1 RrC7604_p1 RrC1643_p2 RrC19_p2 RrC36687_p1
RrC172_p10 RrC7787_p1 RrC1922_p3 RrC28369_p1 RrC1328_p1 RrC49_p9 RrC6940_p3 RrC5087_p1 RrC7714_p2 RrC6858_p2 RrC3725_p1 RrC530_p9 RrC17138_p2 RrC841_p4 RrC13074_p1 RrC7272_p2 RrC62_p9 RrC156_p15 RrC2887_p2 RrC6370_p1 RrC20302_p1 RrC1180_p5 RrC2369_p3 RrC18965_p1 RrC2432_p1
RrC9541_p1 RrC27440_p1 RrC19389_p1 RrC3249_p2 RrC1508_p4 RrC4847_p2 RrC11320_p1 RrC126_p7 RrC344_p7 RrC4295_p1 RrC568_p6 RrC4480_p3 RrC688_p6 RrC796_p5 RrC3183_p1 RrC2137_p4 RrC1818_p2 RrC6257_p3 RrC6960_p1 RrC1516_p5 RrC26641_p1 RrC2376_p2 RrC3238_p4 RrC7770_p2 RrC3225_p2
RrC723_p1 RrC12181_p1 RrC1155_p2 RrC13595_p2 RrC44985_p1 RrC6099_p1 RrC10998_p3 RrC3114_p3 RrC8044_p1 RrC23855_p1 RrC5648_p2 RrC6468_p1 RrC1234_p2 RrC17520_p1 RrC17411_p1 RrC9456_p2 RrC1390_p3 RrC46850_p1 RrC1538_p3 RrC22257_p1 RrC8157_p1 RrC9587_p1 RrC5791_p2 RrC3831_p3 RrC355_p4
RrC5826_p3 RrC3750_p4 RrC18597_p1 RrC5465_p2 RrC1961_p2 RrC117_p7 RrC11908_p2 RrC7008_p1 RrC116_p4 RrC2412_p3 RrC5837_p3 RrC87_p13 RrC356_p5 RrC8484_p1 RrC418_p1 RrC2713_p6 RrC4896_p1 RrC16627_p1 RrC20585_p1 RrC7859_p1 RrC6786_p3 RrC283_p10 RrC5116_p1 RrC2031_p2 RrC8259_p1
RrC896_p2 RrC434_p6 RrC3289_p2 RrC3469_p1 RrC2304_p1 RrC2828_p3 RrC4586_p2 RrC1865_p2 RrC13147_p2 RrC1_p16 RrC688_p1 RrC2298_p2 RrC45385_p1 RrC14656_p1 RrC5151_p2 RrC3718_p3 RrC6148_p2 RrC776_p6 RrC15780_p1 RrC1044_p1 RrC13222_p1 RrC3475_p4 RrC2132_p4 RrC946_p4 RrC390_p8
RrC6877_p1 RrC5011_p1 RrC6887_p1 RrC22069_p1 RrC1635_p1 RrC10342_p1 RrC5618_p2 RrC9316_p2 RrC6974_p1 RrC79_p2 RrC27658_p1 RrC4741_p3 RrC23589_p1 RrC857_p5 RrC24742_p1 RrC4395_p1 RrC9892_p1 RrC15971_p1 RrC6359_p1 RrC370_p2 RrC21564_p2 RrC6549_p2 RrC3623_p1 RrC1045_p2 RrC3142_p4
RrC11657_p3 RrC38_p7 RrC9687_p2 RrC11134_p1 RrC1093_p1 RrC22458_p1 RrC2977_p3 RrC4497_p2 RrC12576_p1 RrC5274_p2 RrC196_p9 RrC2593_p3 RrC5347_p2 RrC2341_p3 RrC25490_p1 RrC858_p2 RrC29242_p1 RrC36677_p1 RrC2269_p2 RrC741_p5 RrC364_p3 RrC10090_p1 RrC4539_p3 RrC528_p3 RrC683_p1
RrC14123_p2 RrC6463_p3 RrC8150_p2 RrC49599_p1 RrC945_p3 RrC5670_p3 RrC760_p6 RrC7301_p3 RrC44348_p1 RrC1708_p3 RrC574_p2 RrC1269_p3 RrC4717_p2 RrC8835_p1 RrC4037_p2 RrC15143_p1 RrC18180_p1 RrC6039_p2 RrC7781_p1 RrC851_p1 RrC1637_p4 RrC71_p4 RrC13376_p1 RrC1620_p3 RrC268_p6
RrC137_p1 RrC4845_p1 RrC6123_p1 RrC6334_p4 RrC27015_p1 RrC21076_p1 RrC3657_p2 RrC2625_p5 RrC918_p4 RrC11726_p1 RrC1097_p1 RrC11528_p1 RrC23267_p1 RrC271_p2 RrC1909_p1 RrC16614_p1 RrC3564_p1 RrC460_p4 RrC11865_p1 RrC4397_p1 RrC10832_p1 RrC3758_p2 RrC11530_p1 RrC1468_p5 RrC2467_p2
RrC392_p7 RrC12117_p1 RrC15257_p2 RrC15497_p1 RrC1145_p3 RrC468_p2 RrC331_p1 RrC12506_p2 RrC544_p6 RrC4549_p3 RrC7303_p1 RrC1005_p2 RrC8466_p2 RrC6475_p3 RrC6097_p2 RrC5861_p4 RrC997_p5 RrC1295_p4 RrC2783_p2 RrC1192_p4 RrC380_p10 RrC2397_p4 RrC17519_p2 RrC18_p8 RrC1519_p3
RrC4325_p2 RrC5161_p2 RrC958_p1 RrC7629_p3 RrC8806_p3 RrC891_p5 RrC8863_p1 RrC13208_p2 RrC15240_p2 RrC807_p3 RrC1804_p2 RrC18425_p2 RrC1188_p3 RrC1_p21 RrC4677_p1 RrC30642_p1 RrC6611_p1 RrC10727_p1 RrC10116_p1 RrC4096_p1 RrC3402_p3 RrC8918_p1 RrC4065_p1 RrC63970_p1 RrC2875_p2
RrC4949_p3 RrC502_p5 RrC8186_p2 RrC1707_p2 RrC7950_p1 RrC1177_p1 RrC8908_p1 RrC809_p3 RrC209_p7 RrC17472_p1 RrC10214_p2 RrC1758_p5 RrC719_p7 RrC1431_p4 RrC430_p7 RrC13969_p2 RrC357_p2 RrC2021_p4 RrC2663_p5 RrC2426_p1 RrC10982_p1 RrC3651_p1 RrC10244_p1 RrC291_p4 RrC7884_p1
RrC34807_p1 RrC1951_p1 RrC10423_p1 RrC4577_p2 RrC17_p16 RrC1369_p2 RrC6014_p2 RrC2260_p4 RrC23764_p1 RrC11505_p3 RrC2647_p2 RrC406_p2 RrC27291_p1 RrC682_p3 RrC26613_p1 RrC11136_p1 RrC4004_p2 RrC253_p1 RrC10326_p1 RrC1795_p1 RrC6292_p1 RrC612_p6 RrC6633_p1 RrC1181_p4 RrC27443_p1
RrC6643_p1 RrC6751_p2 RrC47_p9 RrC10679_p1 RrC555_p1 RrC14437_p2 RrC1714_p1 RrC23_p14 RrC513_p4 RrC29_p12 RrC292_p5 RrC4029_p4 RrC1609_p1 RrC3328_p1 RrC1750_p1 RrC12819_p1 RrC7398_p1 RrC76_p1 RrC10770_p1 RrC14731_p1 RrC413_p9 RrC2921_p1 RrC2437_p4 RrC5804_p3 RrC2021_p3
RrC1712_p5 RrC9080_p1 RrC9438_p4 RrC10408_p1 RrC1742_p7 RrC823_p11 RrC16_p9 RrC5237_p1 RrC482_p4 RrC8943_p1 RrC1312_p6 RrC20898_p1 RrC1898_p5 RrC330_p7 RrC5759_p1 RrC3640_p1 RrC18458_p1 RrC2899_p4 RrC20243_p1 RrC4399_p3 RrC6237_p1 RrC34066_p1 RrC4724_p1 RrC2108_p4 RrC23141_p1
RrC1956_p6 RrC6835_p1 RrC5520_p3 RrC5781_p3 RrC2685_p1 RrC83_p11 RrC9392_p2 RrC11644_p2 RrC6601_p1 RrC15917_p1 RrC3177_p2 RrC119_p6 RrC1379_p1 RrC10371_p2 RrC15590_p1 RrC814_p7 RrC3723_p2 RrC1895_p1 RrC4818_p1 RrC5892_p3 RrC9602_p1 RrC611_p7 RrC2630_p2 RrC497_p4 RrC10194_p2
RrC1987_p5 RrC164_p5 RrC830_p2 RrC19400_p1 RrC121_p4 RrC344_p5 RrC9788_p1 RrC530_p1 RrC14104_p2 RrC1310_p5 RrC28704_p1 RrC164_p4 RrC1525_p5 RrC16887_p1 RrC395_p2 RrC7482_p1 RrC1332_p5 RrC27608_p1 RrC5286_p2 RrC9908_p2 RrC225_p8 RrC3629_p1 RrC19388_p1 RrC11311_p1 RrC281_p2
RrC143_p4 RrC9645_p1 RrC4462_p3 RrC1718_p1 RrC2902_p3 RrC451_p4 RrC25356_p1 RrC716_p2 RrC2539_p3 RrC872_p2 RrC896_p1 RrC19606_p1 RrC4336_p4 RrC5703_p2 RrC6010_p2 RrC12434_p1 RrC654_p1 RrC14656_p2 RrC20729_p1 RrC4409_p2 RrC1099_p2 RrC879_p4 RrC12126_p1 RrC2146_p1 RrC13980_p1
RrC2504_p2 RrC6454_p3 RrC3337_p1 RrC35538_p1 RrC23190_p1 RrC1317_p4 RrC1479_p1 RrC73_p7 RrC4193_p1 RrC18_p1 RrC6394_p1 RrC6324_p1 RrC1198_p5 RrC1229_p7 RrC2657_p3 RrC13065_p1 RrC563_p8 RrC26860_p1 RrC2378_p4 RrC8813_p2 RrC1018_p4 RrC6833_p1 RrC17516_p1 RrC29074_p1 RrC3790_p2
RrC852_p4 RrC11216_p1 RrC1095_p4 RrC530_p8 RrC5188_p2 RrC19520_p1 RrC46_p3 RrC376_p4 RrC20741_p1 RrC13892_p2 RrC803_p4 RrC4119_p2 RrC10345_p1 RrC2413_p3 RrC370_p3 RrC18859_p1 RrC27963_p1 RrC20109_p2 RrC11292_p3 RrC8165_p3 RrC5109_p1 RrC1827_p5 RrC249_p6 RrC8866_p1 RrC4370_p1
RrC610_p1 RrC5645_p2 RrC2650_p5 RrC1852_p4 RrC774_p4 RrC25730_p1 RrC13_p11 RrC19028_p1 RrC595_p7 RrC21301_p2 RrC4910_p3 RrC10494_p1 RrC981_p2 RrC250_p6 RrC3197_p1 RrC2584_p2 RrC185_p2 RrC305_p6 RrC12004_p1 RrC2494_p4 RrC20804_p1 RrC740_p6 RrC5988_p3 RrC12576_p2 RrC33064_p1
RrC19826_p1 RrC1159_p3 RrC1642_p2 RrC5367_p1 RrC35368_p1 RrC10528_p1 RrC7839_p1 RrC1514_p3 RrC862_p5 RrC492_p4 RrC23459_p2 RrC11971_p1 RrC1401_p4 RrC179_p4 RrC12106_p2 RrC6323_p1 RrC17622_p1 RrC89_p2 RrC1396_p1 RrC15312_p1 RrC5490_p2 RrC14_p4 RrC9847_p1 RrC771_p3 RrC18690_p1
RrC3270_p2 RrC6336_p1 RrC32599_p1 RrC21540_p1 RrC808_p1 RrC2010_p2 RrC542_p1 RrC1897_p3 RrC2615_p1 RrC752_p6 RrC6670_p3 RrC31273_p1 RrC7913_p1 RrC5546_p1 RrC353_p7 RrC13338_p3 RrC1250_p1 RrC292_p10 RrC111_p1 RrC396_p5 RrC5845_p1 RrC7861_p2 RrC49544_p1 RrC653_p6 RrC15545_p1
RrC734_p1 RrC574_p3 RrC2937_p4 RrC14140_p1 RrC13915_p1 RrC2729_p2 RrC986_p1 RrC7_p10 RrC12512_p1 RrC22162_p1 RrC9391_p1 RrC1271_p4 RrC10457_p1 RrC2668_p3 RrC2193_p2 RrC17502_p1 RrC3341_p4 RrC110_p3 RrC11827_p3 RrC9001_p1 RrC7187_p1 RrC14495_p1 RrC10626_p2 RrC1803_p1 RrC2976_p2
RrC2264_p2 RrC1836_p3 RrC2731_p1 RrC894_p3 RrC6982_p2 RrC154_p9 RrC14648_p1 RrC3605_p2 RrC10739_p1 RrC3001_p1 RrC678_p5 RrC15673_p1 RrC13862_p2 RrC302_p6 RrC15621_p2 RrC1828_p3 RrC27289_p1 RrC5597_p1 RrC6661_p3 RrC18921_p1 RrC5892_p4 RrC23669_p1 RrC2259_p2 RrC15001_p1 RrC8309_p2
RrC3145_p1 RrC8850_p2 RrC8686_p3 RrC10720_p1 RrC13153_p1 RrC10274_p1 RrC10803_p1 RrC3822_p1 RrC9552_p2 RrC12390_p1 RrC2751_p1 RrC1336_p2 RrC3352_p1 RrC33670_p1 RrC132_p4 RrC7886_p1 RrC1126_p5 RrC240_p6 RrC11259_p2 RrC3832_p2 RrC9947_p2 RrC3393_p4 RrC12895_p1 RrC358_p2 RrC6097_p1
RrC6653_p1 RrC11_p18 RrC8172_p2 RrC13496_p2 RrC2939_p2 RrC31125_p1 RrC1338_p2 RrC11383_p1 RrC3608_p3 RrC13547_p1 RrC2673_p2 RrC301_p8 RrC2077_p1 RrC277_p4 RrC2108_p2 RrC1822_p6 RrC9687_p1 RrC18497_p1 RrC15452_p2 RrC140_p6 RrC24970_p1 RrC9573_p2 RrC2129_p3 RrC4249_p1 RrC616_p4
RrC21645_p1 RrC5_p9 RrC2904_p1 RrC1574_p3 RrC517_p3 RrC1029_p2 RrC2071_p4 RrC2524_p1 RrC34322_p1 RrC7681_p1 RrC164_p7 RrC14553_p1 RrC6549_p1 RrC10929_p2 RrC2893_p3 RrC10139_p1 RrC36986_p1 RrC16189_p1 RrC40156_p1 RrC517_p2 RrC19684_p1 RrC2315_p2 RrC1241_p2 RrC21618_p1 RrC23351_p1
RrC811_p2 RrC26051_p1 RrC18742_p1 RrC16282_p1 RrC4131_p2 RrC23035_p1 RrC32318_p1 RrC7404_p2 RrC3601_p6 RrC427_p5 RrC685_p2 RrC2199_p1 RrC2227_p1 RrC100_p4 RrC6189_p1 RrC1147_p3 RrC739_p3 RrC2085_p1 RrC855_p4 RrC2097_p2 RrC23203_p1 RrC7310_p1 RrC1847_p2 RrC602_p4 RrC5167_p3
RrC23610_p1 RrC483_p6 RrC1403_p2 RrC30411_p1 RrC21342_p1 RrC455_p5 RrC7312_p1 RrC69_p3 RrC4354_p1 RrC13267_p1 RrC4261_p1 RrC1643_p1 RrC5892_p1 RrC223_p1 RrC950_p1 RrC250_p3 RrC8603_p2 RrC5136_p1 RrC3910_p2 RrC417_p4 RrC1489_p5 RrC39_p11 RrC1099_p3 RrC6417_p1 RrC210_p8
RrC2613_p1 RrC25265_p1 RrC10046_p1 RrC391_p4 RrC21263_p1 RrC5935_p2 RrC777_p4 RrC15328_p2 RrC3508_p2 RrC12_p12 RrC4264_p1 RrC146_p2 RrC5393_p2 RrC32694_p1 RrC4700_p2 RrC18675_p1 RrC13688_p2 RrC19442_p1 RrC8827_p3 RrC792_p7 RrC5485_p1 RrC257_p4 RrC8157_p2 RrC1149_p3 RrC1115_p5
RrC602_p2 RrC1894_p4 RrC1672_p3 RrC37965_p1 RrC1201_p1 RrC8895_p2 RrC397_p6 RrC4657_p1 RrC4198_p2 RrC302_p7 RrC7597_p2 RrC26091_p1 RrC5595_p2 RrC3375_p2 RrC605_p4 RrC37_p9 RrC1824_p2 RrC4599_p1 RrC15621_p1 RrC3020_p2 RrC8554_p1 RrC12547_p1 RrC8942_p1 RrC12451_p1 RrC44_p12
RrC8584_p1 RrC14262_p2 RrC466_p1 RrC9557_p1 RrC137_p4 RrC1190_p2 RrC124_p1 RrC4521_p1 RrC1563_p4 RrC7481_p2 RrC4447_p2 RrC2950_p5 RrC2093_p4 RrC3210_p2 RrC36_p4 RrC3912_p4 RrC2131_p2 RrC1361_p2 RrC4151_p4 RrC4360_p2 RrC199_p5 RrC17150_p1 RrC6880_p2 RrC999_p6 RrC1223_p3
RrC10401_p3 RrC9568_p1 RrC6078_p1 RrC14576_p1 RrC7138_p1 RrC114_p3 RrC1302_p5 RrC1514_p4 RrC5158_p2 RrC11182_p1 RrC1429_p3 RrC9429_p2 RrC17419_p1 RrC1_p12 RrC13699_p1 RrC78_p6 RrC10709_p1 RrC48_p17 RrC17951_p2 RrC4341_p1 RrC12116_p2 RrC2083_p2 RrC3923_p1 RrC2024_p4 RrC3297_p2
RrC2260_p3 RrC173_p2 RrC15658_p1 RrC22151_p1 RrC3951_p1 RrC12283_p3 RrC3190_p2 RrC35235_p1 RrC16657_p1 RrC1186_p2 RrC11446_p1 RrC17951_p1 RrC885_p1 RrC859_p5 RrC6186_p2 RrC6989_p1 RrC16521_p1 RrC671_p3 RrC1800_p2 RrC887_p2 RrC4755_p1 RrC5854_p5 RrC14324_p2 RrC11944_p1 RrC8075_p2
RrC12189_p1 RrC894_p2 RrC5086_p2 RrC1172_p5 RrC18878_p1 RrC17316_p1 RrC1388_p3 RrC13325_p2 RrC11070_p1 RrC11332_p1 RrC1061_p3 RrC197_p8 RrC454_p2 RrC14967_p1 RrC3144_p4 RrC9319_p1 RrC14703_p1 RrC186_p6 RrC2141_p3 RrC11186_p1 RrC2959_p3 RrC13934_p1 RrC12401_p1 RrC18583_p1 RrC682_p2
RrC8527_p2 RrC371_p1 RrC1337_p5 RrC1798_p5 RrC89_p10 RrC8758_p1 RrC9368_p2 RrC286_p9 RrC13759_p1 RrC7146_p1 RrC3391_p4 RrC402_p3 RrC2184_p1 RrC698_p2 RrC38518_p1 RrC7765_p1 RrC187_p6 RrC1475_p4 RrC26_p7 RrC1342_p3 RrC205_p10 RrC2354_p2 RrC5783_p1 RrC5561_p4 RrC12199_p2
RrC9086_p2 RrC10795_p2 RrC190_p2 RrC19555_p1 RrC5370_p2 RrC392_p5 RrC8815_p2 RrC3023_p2 RrC10883_p2 RrC2125_p5 RrC3279_p2 RrC3176_p1 RrC124_p11 RrC24347_p1 RrC4027_p5 RrC25_p4 RrC2036_p2 RrC3208_p1 RrC7780_p1 RrC17116_p2 RrC1844_p5 RrC3601_p5 RrC15910_p1 RrC29508_p1 RrC1183_p5
RrC7512_p1 RrC3312_p1 RrC1176_p3 RrC951_p8 RrC359_p5 RrC1440_p1 RrC11700_p1 RrC1822_p7 RrC17487_p1 RrC5320_p1 RrC10872_p1 RrC1093_p3 RrC4874_p1 RrC1130_p5 RrC1936_p1 RrC4846_p4 RrC492_p6 RrC3668_p4 RrC10196_p3 RrC16972_p2 RrC47_p10 RrC2816_p2 RrC568_p3 RrC9477_p1 RrC31159_p1
